# Lipid metabolism > glycerolipid biosynthesis > triacylglycerol > acyl-CoA:diacylglycerol acyltransferase activities > cytosolic acyl-CoA:diacylglycerol acyltransferase (DGAT3)

Organism: Lactuca sativa
Source: MapMan bin assignment (PLAZA 5.0)

Genes assigned to this bin (1):
- Lsat_1_v5_gn_6_118320

Identifier: 5.2.3.1.3
Parent bin: Lipid metabolism > glycerolipid biosynthesis > triacylglycerol > acyl-CoA:diacylglycerol acyltransferase activities
